LOC104800084 targets
Tarenaya hassleriana, PlantRegMap

Product: ethylene-responsive transcription factor ERF021
Method: promoter motif matches that lie in conserved elements or pass the FunTFBS conservation filter

Targets with a functional binding site (FunTFBS) (451):
LOC104810142, LOC104799510, LOC104807459, LOC104799257, LOC104813675, LOC104809701, LOC104818259, LOC104805693, LOC104825394, LOC104806765, LOC104801589, LOC104804333, LOC104823449, LOC104807012, LOC104812649, LOC104802670, LOC104813344, LOC104805344, LOC104805534, LOC104821678, LOC104800230, LOC104822102, LOC104826989, LOC104814021, LOC104812070,
LOC104811851, LOC104805145, LOC104809641, LOC104807015, LOC104827412, LOC104816542, LOC104818678, LOC104806345, LOC104820391, LOC104812144, TRNAG-UCC, LOC104821288, LOC104799862, LOC104822101, LOC104798582, LOC104811452, LOC104798451, LOC104814918, LOC104824608, LOC104817071, LOC104814090, LOC104810622, LOC104803834, LOC104824893, LOC104801272,
LOC104805502, LOC104823676, LOC104827687, LOC104808716, LOC104815054, LOC104822973, LOC104823182, LOC104803641, LOC104808683, LOC104821522, LOC104811287, LOC104813361, LOC104827164, LOC104819549, LOC104812383, LOC104822659, LOC104818830, LOC104800808, LOC104806452, LOC104823848, LOC104818953, LOC104801173, LOC104827077, LOC104815384, LOC104798512,
LOC104807806, LOC104810821, LOC104815109, LOC104805486, LOC104818439, LOC104818284, LOC104813540, LOC104799035, LOC104827684, LOC104813429, LOC104807495, LOC104801178, TRNAM-CAU, LOC104806870, LOC104802823, LOC104825595, LOC104810119, LOC104822893, LOC104814608, LOC104808686, LOC104814445, LOC104825863, LOC104808395, LOC104798558, LOC104821822,
LOC104807890, LOC104824894, LOC104823119, LOC104806052, LOC104800297, LOC104823420, LOC104813942, LOC104804589, LOC104809973, LOC104816038, LOC104815435, LOC104813426, LOC104826981, LOC104800996, LOC104825367, LOC104820283, LOC104805917, LOC104814610, LOC104806296, LOC104805293, LOC104821157, LOC104801296, LOC104813290, LOC104826621, LOC104812351,
LOC104805794, LOC104819835, LOC104800213, LOC104800549, LOC104822595, LOC104816536, TRNAN-GUU, LOC104812996, LOC104815868, LOC104813991, LOC104821018, LOC104825196, LOC104807679, LOC104816601, LOC104817007, LOC104800550, LOC104820938, LOC104819837, LOC104818964, LOC104802791, LOC104806999, LOC104805069, LOC104824336, LOC104814704, TRNAI-AAU,
LOC104807711, LOC104815381, LOC104816018, LOC104820173, LOC104809418, LOC104804271, LOC104804908, LOC104807342, LOC104814374, LOC104798459, LOC104817488, LOC104813491, LOC104804455, LOC104802676, LOC104803607, LOC104807341, LOC104804218, LOC104798647, LOC104812416, LOC104801576, LOC104798864, LOC104817830, LOC104814699, LOC104799782, LOC104821397,
LOC104804938, LOC104798831, LOC104827282, LOC104822827, LOC104806875, LOC104824476, LOC104823944, LOC104805322, LOC104825836, LOC104812737, LOC104807029, TRNAT-CGU, LOC104815365, LOC104805316, LOC104820979, LOC104810514, LOC104824545, LOC104816378, LOC104820155, LOC104806766, LOC104811063, LOC104826957, LOC104820845, LOC104821275, LOC104816710,
LOC104825805, LOC104805984, LOC104820169, LOC104818625, LOC104826426, LOC104816547, TRNAE-CUC, LOC104805158, LOC104813542, LOC104823196, LOC104805328, LOC104819237, LOC104811850, LOC104814352, LOC104823895, LOC104815799, LOC104804561, LOC104810305, LOC104807022, LOC104812008, LOC104807325, LOC104816387, LOC104799313, LOC104803098, LOC104809956,
LOC104815190, LOC104818445, LOC104805951, LOC104802866, LOC104803237, LOC104817267, LOC104819003, LOC104822494, LOC104820681, LOC104798554, LOC104806371, LOC104804443, LOC104821245, LOC104807678, LOC104820893, LOC104811064, LOC104822989, LOC104806159, LOC104826747, LOC104819266, LOC104805276, LOC104808350, LOC104802464, LOC104799828, LOC104820861,
LOC104808790, LOC104818120, LOC104809129, LOC104812366, LOC104813681, LOC104806204, LOC104811874, LOC104810222, LOC104800968, LOC104807538, LOC104808804, LOC104809056, LOC104806932, LOC104799540, LOC104815832, LOC104819171, LOC104821041, LOC104823972, LOC104810742, LOC104810234, LOC104823209, LOC104807851, LOC104815942, LOC104803835, LOC104823905,
LOC104823438, LOC104823206, LOC104798892, LOC104812740, LOC104810973, LOC104802300, LOC104801523, LOC104818832, LOC104810974, LOC104800981, LOC104817462, LOC104803623, LOC104809066, LOC104817449, LOC104814611, LOC104802292, LOC104802456, LOC104798856, TRNAK-CUU, LOC104825729, LOC104824499, LOC104810982, LOC104822714, LOC104806115, TRNAP-AGG,
LOC104812616, LOC104821350, LOC104800364, LOC104814947, LOC104812245, LOC104806226, LOC104808587, LOC104819057, LOC104826447, LOC104808881, LOC104803795, LOC104814902, LOC104818963, LOC104824871, LOC104827294, LOC104817853, LOC104799691, LOC104802212, LOC104804003, LOC104812397, LOC104825952, LOC104813969, LOC104827432, LOC104818797, LOC104799787,
LOC104815410, LOC104825083, LOC104801647, LOC104803891, LOC104813990, LOC104801967, LOC104808768, LOC104798555, LOC104827273, LOC104808362, LOC104807348, LOC104805648, LOC104802677, LOC104826090, LOC104812399, LOC104818879, LOC104825957, LOC104815405, LOC104808836, LOC104809952, LOC104826160, LOC104826907, LOC104825857, LOC104811804, LOC104826781,
LOC104817531, LOC104823197, LOC104827465, LOC104812085, LOC104820431, LOC104800979, LOC104820506, LOC104818354, LOC104816093, LOC104799301, LOC104799251, LOC104804430, LOC104808803, LOC104807234, LOC104814268, LOC104807581, LOC104804727, LOC104819809, LOC104820512, LOC104813311, LOC104818332, LOC104822216, LOC104810838, LOC104813896, LOC104804554,
LOC104825321, LOC104820438, LOC104822522, LOC104801481, LOC104816192, LOC104801288, LOC104825147, LOC104809967, LOC104820847, LOC104824406, LOC104822346, LOC104802444, LOC104807233, LOC104819808, LOC104801409, LOC104817197, LOC104823447, LOC104807474, LOC104822826, LOC104817606, LOC104806600, LOC104820719, LOC104827127, LOC104817487, LOC104804457,
LOC104827105, LOC104802952, LOC104818505, LOC104813263, LOC104825772, LOC104804901, LOC104803678, LOC104816597, TRNAS-CGA, LOC104800128, LOC104816203, LOC104812947, LOC104820013, LOC104812364, LOC104821006, LOC104805368, LOC104824123, TRNAQ-UUG, LOC104807025, LOC104808802, LOC104813392, LOC104803214, LOC104818788, LOC104812116, TRNAF-GAA,
LOC104821680, LOC104812574, LOC104823257, LOC104816803, LOC104798625, LOC104811790, LOC104798668, LOC104808287, LOC104805500, LOC104818640, LOC104825896, LOC104809526, LOC104805471, LOC104821313, LOC104808535, LOC104826902, LOC104815941, LOC104817933, LOC104805952, LOC104809612, LOC104805327, LOC104807420, LOC104814295, LOC104823205, LOC104801065,
LOC104814425

Targets with a motif in a conserved element (1363):
LOC104798373, LOC104798400, LOC104798419, LOC104798426, LOC104798432, LOC104798467, LOC104798483, LOC104798489, LOC104798501, LOC104798522, LOC104798540, LOC104798553, LOC104798572, LOC104798593, LOC104798594, LOC104798605, LOC104798675, LOC104798688, LOC104798690, LOC104798781, LOC104798828, LOC104798886, LOC104798887, LOC104798950, LOC104798960,
LOC104798974, LOC104799127, LOC104799148, LOC104799189, LOC104799196, LOC104799279, LOC104799287, LOC104799310, LOC104799312, LOC104799322, LOC104799324, LOC104799328, LOC104799376, LOC104799380, LOC104799381, LOC104799393, LOC104799424, LOC104799460, LOC104799462, LOC104799465, LOC104799467, LOC104799517, LOC104799599, LOC104799612, LOC104799616,
LOC104799654, LOC104799672, LOC104799697, LOC104799698, LOC104799731, LOC104799736, LOC104799737, LOC104799766, LOC104799814, LOC104799847, LOC104799848, LOC104799853, LOC104799870, LOC104799932, LOC104800020, LOC104800034, LOC104800069, LOC104800083, LOC104800094, LOC104800095, LOC104800098, LOC104800110, LOC104800118, LOC104800170, LOC104800185,
LOC104800206, LOC104800260, LOC104800311, LOC104800318, LOC104800326, LOC104800328, LOC104800342, LOC104800423, LOC104800478, LOC104800526, LOC104800533, LOC104800536, LOC104800580, LOC104800677, LOC104800722, LOC104800733, LOC104800735, LOC104800742, LOC104800755, LOC104800759, LOC104800768, LOC104800775, LOC104800798, LOC104800806, LOC104800818,
LOC104800824, LOC104800836, LOC104800838, LOC104800843, LOC104800846, LOC104800866, LOC104800908, LOC104800913, LOC104800914, LOC104800942, LOC104800943, LOC104800960, LOC104800992, LOC104801011, LOC104801019, LOC104801083, LOC104801085, LOC104801088, LOC104801099, LOC104801103, LOC104801138, LOC104801150, LOC104801159, LOC104801168, LOC104801195,
LOC104801201, LOC104801209, LOC104801210, LOC104801212, LOC104801213, LOC104801229, LOC104801237, LOC104801243, LOC104801245, LOC104801254, LOC104801266, LOC104801284, LOC104801290, LOC104801318, LOC104801325, LOC104801337, LOC104801339, LOC104801390, LOC104801394, LOC104801439, LOC104801449, LOC104801450, LOC104801458, LOC104801472, LOC104801476,
LOC104801488, LOC104801521, LOC104801522, LOC104801531, LOC104801534, LOC104801571, LOC104801575, LOC104801587, LOC104801613, LOC104801617, LOC104801664, LOC104801674, LOC104801678, LOC104801680, LOC104801685, LOC104801700, LOC104801705, LOC104801732, LOC104801751, LOC104801754, LOC104801760, LOC104801762, LOC104801766, LOC104801800, LOC104801802,
LOC104801888, LOC104801925, LOC104801935, LOC104801954, LOC104802066, LOC104802077, LOC104802083, LOC104802119, LOC104802124, LOC104802129, LOC104802130, LOC104802153, LOC104802181, LOC104802232, LOC104802251, LOC104802261, LOC104802269, LOC104802271, LOC104802330, LOC104802347, LOC104802348, LOC104802389, LOC104802393, LOC104802422, LOC104802435,
LOC104802487, LOC104802488, LOC104802501, LOC104802506, LOC104802529, LOC104802554, LOC104802565, LOC104802588, LOC104802639, LOC104802684, LOC104802696, LOC104802709, LOC104802742, LOC104802753, LOC104802761, LOC104802771, LOC104802796, LOC104802806, LOC104802831, LOC104802833, LOC104802837, LOC104802843, LOC104802850, LOC104802856, LOC104802920,
LOC104802927, LOC104802949, LOC104802959, LOC104802967, LOC104802972, LOC104803026, LOC104803037, LOC104803044, LOC104803048, LOC104803061, LOC104803063, LOC104803064, LOC104803068, LOC104803072, LOC104803075, LOC104803080, LOC104803090, LOC104803093, LOC104803103, LOC104803107, LOC104803140, LOC104803166, LOC104803216, LOC104803233, LOC104803260,
LOC104803271, LOC104803272, LOC104803323, LOC104803324, LOC104803330, LOC104803504, LOC104803509, LOC104803512, LOC104803523, LOC104803571, LOC104803585, LOC104803631, LOC104803704, LOC104803739, LOC104803762, LOC104803837, LOC104803844, LOC104803848, LOC104803863, LOC104803864, LOC104803866, LOC104803872, LOC104803899, LOC104803939, LOC104803965,
LOC104803975, LOC104804033, LOC104804048, LOC104804081, LOC104804085, LOC104804095, LOC104804128, LOC104804140, LOC104804155, LOC104804156, LOC104804167, LOC104804180, LOC104804235, LOC104804257, LOC104804258, LOC104804264, LOC104804279, LOC104804348, LOC104804352, LOC104804365, LOC104804379, LOC104804380, LOC104804388, LOC104804405, LOC104804433,
LOC104804515, LOC104804519, LOC104804538, LOC104804544, LOC104804545, LOC104804556, LOC104804557, LOC104804582, LOC104804583, LOC104804584, LOC104804696, LOC104804698, LOC104804749, LOC104804764, LOC104804789, LOC104804794, LOC104804795, LOC104804811, LOC104804817, LOC104804821, LOC104804875, LOC104804936, LOC104804979, LOC104805045, LOC104805046,
LOC104805049, LOC104805050, LOC104805057, LOC104805058, LOC104805147, LOC104805166, LOC104805177, LOC104805206, LOC104805275, LOC104805277, LOC104805319, LOC104805320, LOC104805329, LOC104805345, LOC104805377, LOC104805469, LOC104805470, LOC104805555, LOC104805557, LOC104805619, LOC104805633, LOC104805698, LOC104805710, LOC104805711, LOC104805815,
LOC104805949, LOC104805953, LOC104805974, LOC104805981, LOC104806101, LOC104806112, LOC104806178, LOC104806195, LOC104806203, LOC104806215, LOC104806235, LOC104806267, LOC104806317, LOC104806340, LOC104806404, LOC104806421, LOC104806422, LOC104806447, LOC104806464, LOC104806482, LOC104806485, LOC104806538, LOC104806583, LOC104806662, LOC104806664,
LOC104806669, LOC104806697, LOC104806710, LOC104806727, LOC104806738, LOC104806748, LOC104806749, LOC104806782, LOC104806788, LOC104806805, LOC104806806, LOC104806816, LOC104806877, LOC104806946, LOC104806948, LOC104807057, LOC104807064, LOC104807101, LOC104807133, LOC104807192, LOC104807235, LOC104807241, LOC104807261, LOC104807274, LOC104807277,
LOC104807300, LOC104807322, LOC104807337, LOC104807357, LOC104807365, LOC104807397, LOC104807399, LOC104807401, LOC104807403, LOC104807416, LOC104807423, LOC104807433, LOC104807489, LOC104807491, LOC104807494, LOC104807501, LOC104807509, LOC104807519, LOC104807526, LOC104807547, LOC104807553, LOC104807576, LOC104807596, LOC104807599, LOC104807622,
LOC104807623, LOC104807626, LOC104807683, LOC104807782, LOC104807807, LOC104807838, LOC104807894, LOC104807895, LOC104807928, LOC104807930, LOC104807940, LOC104807962, LOC104807968, LOC104808023, LOC104808027, LOC104808029, LOC104808041, LOC104808048, LOC104808092, LOC104808116, LOC104808117, LOC104808134, LOC104808147, LOC104808192, LOC104808195,
LOC104808203, LOC104808204, LOC104808226, LOC104808244, LOC104808256, LOC104808262, LOC104808296, LOC104808307, LOC104808357, LOC104808384, LOC104808428, LOC104808490, LOC104808509, LOC104808522, LOC104808560, LOC104808722, LOC104808724, LOC104808725, LOC104808728, LOC104808784, LOC104808815, LOC104808828, LOC104808840, LOC104808878, LOC104808887,
LOC104808929, LOC104808964, LOC104809006, LOC104809012, LOC104809072, LOC104809169, LOC104809173, LOC104809176, LOC104809190, LOC104809304, LOC104809305, LOC104809308, LOC104809318, LOC104809326, LOC104809346, LOC104809357, LOC104809370, LOC104809412, LOC104809416, LOC104809417, LOC104809433, LOC104809459, LOC104809471, LOC104809498, LOC104809568,
LOC104809571, LOC104809573, LOC104809581, LOC104809622, LOC104809646, LOC104809669, LOC104809670, LOC104809679, LOC104809705, LOC104809755, LOC104809758, LOC104809791, LOC104809821, LOC104809843, LOC104809859, LOC104809871, LOC104809909, LOC104809912, LOC104809940, LOC104809957, LOC104809977, LOC104810028, LOC104810078, LOC104810083, LOC104810134,
LOC104810155, LOC104810176, LOC104810181, LOC104810212, LOC104810263, LOC104810271, LOC104810302, LOC104810316, LOC104810322, LOC104810329, LOC104810344, LOC104810345, LOC104810346, LOC104810347, LOC104810365, LOC104810374, LOC104810403, LOC104810437, LOC104810462, LOC104810464, LOC104810482, LOC104810483, LOC104810508, LOC104810524, LOC104810527,
LOC104810535, LOC104810557, LOC104810571, LOC104810572, LOC104810582, LOC104810587, LOC104810613, LOC104810692, LOC104810710, LOC104810713, LOC104810736, LOC104810767, LOC104810775, LOC104810810, LOC104810816, LOC104810861, LOC104810866, LOC104810925, LOC104810926, LOC104810938, LOC104810951, LOC104810955, LOC104810958, LOC104811047, LOC104811050,
LOC104811082, LOC104811086, LOC104811087, LOC104811102, LOC104811125, LOC104811181, LOC104811205, LOC104811207, LOC104811230, LOC104811267, LOC104811269, LOC104811280, LOC104811389, LOC104811434, LOC104811451, LOC104811461, LOC104811490, LOC104811493, LOC104811532, LOC104811580, LOC104811599, LOC104811600, LOC104811602, LOC104811605, LOC104811613,
LOC104811627, LOC104811642, LOC104811644, LOC104811654, LOC104811667, LOC104811682, LOC104811687, LOC104811692, LOC104811698, LOC104811708, LOC104811722, LOC104811755, LOC104811757, LOC104811759, LOC104811787, LOC104811792, LOC104811802, LOC104811808, LOC104811833, LOC104811838, LOC104811855, LOC104811866, LOC104811867, LOC104811873, LOC104811875,
LOC104811902, LOC104811920, LOC104811925, LOC104811977, LOC104811985, LOC104812006, LOC104812038, LOC104812052, LOC104812059, LOC104812094, LOC104812100, LOC104812126, LOC104812129, LOC104812141, LOC104812171, LOC104812195, LOC104812199, LOC104812200, LOC104812225, LOC104812233, LOC104812260, LOC104812317, LOC104812342, LOC104812349, LOC104812356,
LOC104812396, LOC104812409, LOC104812410, LOC104812486, LOC104812523, LOC104812529, LOC104812557, LOC104812569, LOC104812573, LOC104812640, LOC104812644, LOC104812669, LOC104812694, LOC104812713, LOC104812752, LOC104812753, LOC104812765, LOC104812803, LOC104812804, LOC104812807, LOC104812814, LOC104812824, LOC104812856, LOC104812866, LOC104812888,
LOC104812907, LOC104812919, LOC104812941, LOC104812970, LOC104813028, LOC104813029, LOC104813116, LOC104813138, LOC104813141, LOC104813144, LOC104813181, LOC104813218, LOC104813257, LOC104813291, LOC104813321, LOC104813385, LOC104813403, LOC104813410, LOC104813444, LOC104813448, LOC104813455, LOC104813509, LOC104813512, LOC104813514, LOC104813525,
LOC104813550, LOC104813574, LOC104813578, LOC104813586, LOC104813619, LOC104813682, LOC104813701, LOC104813703, LOC104813728, LOC104813735, LOC104813796, LOC104813826, LOC104813856, LOC104813910, LOC104813944, LOC104813977, LOC104813996, LOC104813998, LOC104814006, LOC104814011, LOC104814059, LOC104814138, LOC104814167, LOC104814204, LOC104814223,
LOC104814226, LOC104814233, LOC104814236, LOC104814247, LOC104814276, LOC104814284, LOC104814320, LOC104814390, LOC104814398, LOC104814405, LOC104814440, LOC104814455, LOC104814456, LOC104814472, LOC104814475, LOC104814509, LOC104814518, LOC104814557, LOC104814572, LOC104814595, LOC104814612, LOC104814655, LOC104814658, LOC104814709, LOC104814755,
LOC104814781, LOC104814783, LOC104814785, LOC104814816, LOC104814841, LOC104814862, LOC104814892, LOC104814913, LOC104814926, LOC104814936, LOC104814937, LOC104814958, LOC104814972, LOC104814980, LOC104815005, LOC104815006, LOC104815033, LOC104815062, LOC104815072, LOC104815105, LOC104815126, LOC104815193, LOC104815257, LOC104815268, LOC104815286,
LOC104815302, LOC104815321, LOC104815437, LOC104815439, LOC104815457, LOC104815458, LOC104815468, LOC104815484, LOC104815510, LOC104815513, LOC104815520, LOC104815521, LOC104815569, LOC104815580, LOC104815605, LOC104815686, LOC104815687, LOC104815696, LOC104815698, LOC104815732, LOC104815768, LOC104815770, LOC104815796, LOC104815818, LOC104815820,
LOC104815836, LOC104815870, LOC104815871, LOC104815872, LOC104815902, LOC104815927, LOC104815935, LOC104815959, LOC104815960, LOC104815972, LOC104815981, LOC104815990, LOC104815997, LOC104816036, LOC104816077, LOC104816099, LOC104816105, LOC104816106, LOC104816161, LOC104816181, LOC104816257, LOC104816261, LOC104816274, LOC104816288, LOC104816292,
LOC104816315, LOC104816332, LOC104816380, LOC104816383, LOC104816385, LOC104816386, LOC104816395, LOC104816420, LOC104816421, LOC104816495, LOC104816532, LOC104816539, LOC104816551, LOC104816566, LOC104816605, LOC104816607, LOC104816619, LOC104816649, LOC104816653, LOC104816666, LOC104816673, LOC104816674, LOC104816839, LOC104816856, LOC104816876,
LOC104816944, LOC104816996, LOC104817000, LOC104817143, LOC104817165, LOC104817188, LOC104817209, LOC104817235, LOC104817239, LOC104817254, LOC104817273, LOC104817297, LOC104817316, LOC104817355, LOC104817356, LOC104817370, LOC104817395, LOC104817402, LOC104817461, LOC104817472, LOC104817497, LOC104817503, LOC104817524, LOC104817601, LOC104817652,
LOC104817755, LOC104817764, LOC104817781, LOC104817798, LOC104817819, LOC104817861, LOC104817900, LOC104817907, LOC104817911, LOC104817916, LOC104817934, LOC104817981, LOC104817982, LOC104818013, LOC104818015, LOC104818055, LOC104818085, LOC104818100, LOC104818103, LOC104818130, LOC104818186, LOC104818201, LOC104818220, LOC104818226, LOC104818243,
LOC104818247, LOC104818250, LOC104818255, LOC104818287, LOC104818344, LOC104818362, LOC104818374, LOC104818376, LOC104818420, LOC104818422, LOC104818433, LOC104818436, LOC104818437, LOC104818453, LOC104818455, LOC104818460, LOC104818461, LOC104818492, LOC104818493, LOC104818564, LOC104818637, LOC104818700, LOC104818703, LOC104818815, LOC104818820,
LOC104818837, LOC104818841, LOC104818851, LOC104818858, LOC104818908, LOC104819022, LOC104819024, LOC104819049, LOC104819064, LOC104819091, LOC104819095, LOC104819155, LOC104819163, LOC104819168, LOC104819217, LOC104819243, LOC104819302, LOC104819304, LOC104819335, LOC104819340, LOC104819356, LOC104819365, LOC104819387, LOC104819439, LOC104819440,
LOC104819509, LOC104819514, LOC104819518, LOC104819519, LOC104819524, LOC104819574, LOC104819582, LOC104819590, LOC104819608, LOC104819620, LOC104819679, LOC104819686, LOC104819691, LOC104819712, LOC104819719, LOC104819757, LOC104819778, LOC104819801, LOC104819804, LOC104819845, LOC104819851, LOC104819852, LOC104819855, LOC104819858, LOC104819874,
LOC104819875, LOC104819903, LOC104819910, LOC104819914, LOC104819918, LOC104819930, LOC104819952, LOC104820015, LOC104820029, LOC104820108, LOC104820109, LOC104820110, LOC104820132, LOC104820134, LOC104820150, LOC104820190, LOC104820259, LOC104820269, LOC104820270, LOC104820281, LOC104820291, LOC104820298, LOC104820302, LOC104820309, LOC104820314,
LOC104820418, LOC104820496, LOC104820500, LOC104820520, LOC104820581, LOC104820601, LOC104820607, LOC104820615, LOC104820639, LOC104820649, LOC104820651, LOC104820652, LOC104820660, LOC104820702, LOC104820703, LOC104820724, LOC104820746, LOC104820748, LOC104820773, LOC104820775, LOC104820813, LOC104820815, LOC104820816, LOC104820817, LOC104820862,
LOC104820867, LOC104820873, LOC104820875, LOC104820877, LOC104820878, LOC104820881, LOC104820901, LOC104820911, LOC104820917, LOC104820918, LOC104820926, LOC104820928, LOC104820947, LOC104820951, LOC104820965, LOC104820978, LOC104820991, LOC104821082, LOC104821106, LOC104821111, LOC104821134, LOC104821148, LOC104821152, LOC104821175, LOC104821177,
LOC104821203, LOC104821206, LOC104821311, LOC104821325, LOC104821326, LOC104821333, LOC104821334, LOC104821343, LOC104821349, LOC104821383, LOC104821434, LOC104821438, LOC104821520, LOC104821535, LOC104821546, LOC104821558, LOC104821561, LOC104821585, LOC104821596, LOC104821660, LOC104821663, LOC104821699, LOC104821725, LOC104821744, LOC104821777,
LOC104821799, LOC104821805, LOC104821821, LOC104821906, LOC104821911, LOC104821926, LOC104821952, LOC104821975, LOC104821990, LOC104821991, LOC104821994, LOC104821999, LOC104822005, LOC104822007, LOC104822067, LOC104822069, LOC104822074, LOC104822078, LOC104822080, LOC104822116, LOC104822124, LOC104822167, LOC104822212, LOC104822233, LOC104822239,
LOC104822240, LOC104822261, LOC104822295, LOC104822298, LOC104822311, LOC104822313, LOC104822372, LOC104822400, LOC104822401, LOC104822411, LOC104822424, LOC104822456, LOC104822475, LOC104822493, LOC104822517, LOC104822523, LOC104822564, LOC104822614, LOC104822720, LOC104822725, LOC104822728, LOC104822758, LOC104822781, LOC104822804, LOC104822843,
LOC104822889, LOC104822891, LOC104822899, LOC104822951, LOC104823029, LOC104823038, LOC104823046, LOC104823064, LOC104823073, LOC104823077, LOC104823080, LOC104823081, LOC104823151, LOC104823172, LOC104823192, LOC104823215, LOC104823219, LOC104823221, LOC104823222, LOC104823230, LOC104823244, LOC104823245, LOC104823252, LOC104823265, LOC104823284,
LOC104823292, LOC104823304, LOC104823324, LOC104823327, LOC104823387, LOC104823435, LOC104823469, LOC104823505, LOC104823598, LOC104823611, LOC104823613, LOC104823621, LOC104823687, LOC104823695, LOC104823696, LOC104823706, LOC104823842, LOC104823851, LOC104823854, LOC104823893, LOC104823914, LOC104823957, LOC104823974, LOC104824057, LOC104824060,
LOC104824140, LOC104824159, LOC104824175, LOC104824176, LOC104824184, LOC104824214, LOC104824230, LOC104824234, LOC104824255, LOC104824273, LOC104824318, LOC104824329, LOC104824375, LOC104824384, LOC104824401, LOC104824418, LOC104824436, LOC104824451, LOC104824465, LOC104824471, LOC104824486, LOC104824532, LOC104824534, LOC104824561, LOC104824596,
LOC104824599, LOC104824605, LOC104824707, LOC104824709, LOC104824723, LOC104824738, LOC104824752, LOC104824770, LOC104824827, LOC104824854, LOC104824946, LOC104824948, LOC104824995, LOC104825031, LOC104825037, LOC104825040, LOC104825042, LOC104825060, LOC104825078, LOC104825109, LOC104825110, LOC104825115, LOC104825136, LOC104825138, LOC104825152,
LOC104825158, LOC104825165, LOC104825275, LOC104825301, LOC104825305, LOC104825307, LOC104825308, LOC104825325, LOC104825331, LOC104825343, LOC104825382, LOC104825420, LOC104825465, LOC104825515, LOC104825535, LOC104825550, LOC104825575, LOC104825579, LOC104825610, LOC104825611, LOC104825614, LOC104825624, LOC104825629, LOC104825659, LOC104825662,
LOC104825711, LOC104825731, LOC104825740, LOC104825773, LOC104825809, LOC104825810, LOC104825894, LOC104825915, LOC104825937, LOC104825939, LOC104825959, LOC104825961, LOC104825963, LOC104825978, LOC104825997, LOC104826003, LOC104826004, LOC104826013, LOC104826051, LOC104826066, LOC104826091, LOC104826096, LOC104826106, LOC104826155, LOC104826159,
LOC104826209, LOC104826226, LOC104826227, LOC104826245, LOC104826257, LOC104826295, LOC104826298, LOC104826309, LOC104826378, LOC104826390, LOC104826459, LOC104826504, LOC104826589, LOC104826590, LOC104826592, LOC104826593, LOC104826597, LOC104826600, LOC104826604, LOC104826622, LOC104826627, LOC104826648, LOC104826688, LOC104826710, LOC104826728,
LOC104826729, LOC104826838, LOC104826841, LOC104826851, LOC104826876, LOC104826918, LOC104826923, LOC104826945, LOC104826946, LOC104826986, LOC104826990, LOC104826998, LOC104827011, LOC104827016, LOC104827018, LOC104827036, LOC104827051, LOC104827059, LOC104827074, LOC104827108, LOC104827121, LOC104827123, LOC104827124, LOC104827177, LOC104827178,
LOC104827223, LOC104827249, LOC104827262, LOC104827285, LOC104827336, LOC104827347, LOC104827367, LOC104827401, LOC104827422, LOC104827451, LOC104827476, LOC104827563, LOC104827565, LOC104827577, LOC104827599, LOC104827618, LOC104827630, LOC104827645, LOC104827658, LOC104827689, LOC104827698, LOC104827734, TRNAA-AGC, TRNAA-CGC, TRNAC-GCA,
TRNAE-UUC, TRNAG-CCC, TRNAG-GCC, TRNAH-GUG, TRNAI-UAU, TRNAL-AAG, TRNAL-CAA, TRNAL-UAA, TRNAR-UCU, TRNAS-UGA, TRNAV-AAC, TRNAW-CCA, TRNAY-GUA
